FMN biosynthesis in Roseospira navarrensis

Class: Cofactor biosynthesis. Proteins placed by automatic annotation (unreviewed entries).

Sub-pathway: FMN from riboflavin (ATP route)
Step 1 of 1: riboflavin kinase (EC 2.7.1.26); FAD synthase (EC 2.7.7.2). Genes: GHC57_08140 (A0A7X1ZED3)
  riboflavin + ATP = FMN + ADP + H(+) [RHEA:14357]
  FMN + ATP + H(+) = FAD + diphosphate [RHEA:17237]
